EMBL GEMs Sphingobacterium wenxiniae DSM 22789: genome-scale metabolic model of Sphingobacterium wenxiniae DSM 22789
Built automatically with CarveMe from the RefSeq genome (Machado et al. 2018, PMID 30192979).

The model has 1515 reactions, 1108 metabolites and 609 genes. Metabolites by compartment: cytosol 759, periplasm 190, extracellular space 159.
The model file names no subsystems; reactions are grouped by the subsystem or pathway that their identifiers have in BiGG, VMH, KEGG or MetaCyc, so a group may be only a fragment of its pathway.

Subsystems (reactions, genes):
- Exchange and demand reactions: 156, 0
- Transport, Inner Membrane: 116, 36
- Cofactor and Prosthetic Group Biosynthesis: 104, 91
- Nucleotide Salvage Pathway: 96, 47
- Cell Envelope Biosynthesis: 91, 32
- Glycerophospholipid metabolism: 86, 13
- Transport, Outer Membrane Porin: 84, 3
- Transport: 66, 29
- Alternate Carbon Metabolism: 65, 50
- Membrane Lipid Metabolism: 51, 24
- Transport, extracellular: 42, 31
- Murein Recycling: 26, 17
- Arginine and proline metabolism: 23, 21
- Purine and Pyrimidine Biosynthesis: 22, 19
- Inorganic Ion Transport and Metabolism: 22, 17
- Valine, leucine, and isoleucine metabolism: 21, 17
- Glycolysis / Gluconeogenesis: 21, 26
- Reactions with no subsystem: 20, 13
- Methionine Metabolism: 19, 11
- Tyrosine, Tryptophan, and Phenylalanine Metabolism: 19, 22
- Transport, Outer Membrane: 17, 9
- Lipopolysaccharide Biosynthesis / Recycling: 17, 15
- Lysine metabolism: 16, 9
- Histidine metabolism: 14, 13
- Citric Acid Cycle: 13, 12
- Folate Metabolism: 13, 11
- Threonine and Lysine Metabolism: 13, 18
- Murein Biosynthesis: 12, 8
- Cysteine Metabolism: 11, 13
- Pentose phosphate pathway: 10, 9
- Oxidative Phosphorylation: 9, 16
- Amino acids and related molecules: 9, 4
- PHAs Metabolism: 8, 1
- Alanine and Aspartate Metabolism: 8, 9
- Glycine and Serine Metabolism: 8, 9
- 4 hydroxyphenylacetate catabolism: 7, 2
- Lipids: 7, 7
- Pyruvate metabolism: 7, 6
- Vitamins and Cofactor Biosynthesis: 6, 7
- Glutamate metabolism: 6, 7
- Sulfur metabolism: 5, 4
- Valine, leucine and isoleucine degradation: 5, 3
- Anaplerotic Reactions: 5, 5
- Coenzymes and prosthetic groups: 4, 3
- Amino Acid Metabolism: 4, 3
- Carbohydrates and related molecules: 4, 2
- Aromatic Compounds Degradation, B Ketoadipate pathway: 4, 3
- Pyrimidine metabolism: 4, 3
- Fatty Acid Metabolism: 4, 1
- Fatty acid synthesis: 4, 2
- Central Metabolism: 4, 5
- Xylan Metabolism: 4, 1
- Glycine, serine, alanine, and threonine metabolism: 4, 5
- Nitrogen metabolism: 4, 2
- Methylglyoxal Metabolism: 4, 5
- NAD Metabolism: 4, 4
- Riboflavin metabolism: 3, 3
- Nucleotide Metabolism: 3, 3
- Purine metabolism: 3, 1
- Glyoxylate and dicarboxylate metabolism: 3, 2
- Galactose metabolism: 3, 1
- Fatty Acid Degradation: 2, 3
- Nucleotides and nucleic acids: 2, 2
- Nucleotides: 2, 3
- TCA cycle: 2, 3
- Glycerolipid metabolism: 2, 3
- Redox Metabolism: 2, 2
- Glycine, serine and threonine metabolism: 2, 1
- Alternate Carbon and Nitrogen source, Amines and Polyamines Metabolism: 2, 2
- Aromatic Compound degradation: 2, 0
- Membrane bioenergetics: 2, 1
- Polyprenyl Metabolism: 2, 1
- Energy Metabolism: 2, 0
- Glucan Metabolism: 2, 2
- Glutathione metabolism: 2, 2
- Laminarine Metabolism: 2, 2
- Biomass and maintenance functions: 2, 3
- Gluconeogenesis: 2, 1
- Respiration: 2, 2
- Urea cycle and metabolism of amino groups: 1, 1
- Propanoate metabolism: 1, 1
- Pyruvate Met: 1, 1
- IMP Biosynthesis: 1, 2
- Phenylalanine, tyrosine and tryptophan biosynthesis: 1, 2
- Starch and sucrose metabolism: 1, 1
- Other function: 1, 1
- Transport, ABC system: 1, 0
- Lysine biosynthesis: 1, 1
- Folate biosynthesis: 1, 1
- UTP/CTP de novo Synthesis: 1, 1
- Fatty acid activation: 1, 1
- One carbon pool by folate: 1, 2
- Membrane Metabolism: 1, 0
- Other Amino Acid Metabolism: 1, 1
- Butanoate metabolism: 1, 2
- Tyrosine metabolism: 1, 1
- Fatty acid elongation: 1, 2
- Channel-type facilitator: 1, 6
- Respiratory chain: 1, 1
- Terpenoid backbone biosynthesis: 1, 1
- 1 2 Propanediol Catabolism: 1, 0
- Nicotinate and nicotinamide metabolism: 1, 1
- Other: 1, 0
- Nitrite metabolism: 1, 1
- Aromatic Acid Breakdown: 1, 1
- Vitamin B6 metabolism: 1, 2
- Pyridoxine Metabolism: 1, 1
- Raffinose Metabolism: 1, 1
- Alternate Carbon source: 1, 1
- Pentose and glucuronate interconversions: 1, 0
- Oxidoreduction of electron transfer metabolites: 1, 1
- SUC transport: 1, 0
- Lipopolysaccharide biosynthesis: 1, 1
- Cofactor and Prosthetic Group Metabolism: 1, 3
- Tryptophan metabolism: 1, 2

Biomass reaction Biomass reaction: 0.000215957 10-Formyltetrahydrofolate + 0.497466 L-Alanine + 0.000215957 S-Adenosyl-L-methionine + 0.286451 L-Arginine + 0.233442 L-Asparagine + 0.233442 L-Aspartate + 52.4155 ATP + 0.00504062 Calcium + 0.00504062 Chloride + 0.000557809 Coenzyme A + 9.68419e-05 Co2+ + 0.129292 CTP + 0.000686609 Cu2+ + 0.0886878 L-Cysteine + 0.0253397 DATP + 0.0261638 DCTP + 0.0261638 DGTP + 0.0253397 DTTP + 0.000215957 Flavin adenine dinucleotide oxidized + 0.00650293 Fe2+ + 0.00756142 Fe3+ + 0.254849 L-Glutamine + 0.254849 L-Glutamate + 0.59329 Glycine + 0.208303 GTP + 47.0666 H2O + 0.0917461 L-Histidine + 0.281354 L-Isoleucine + 0.189029 Potassium + 0.436303 L-Leucine + 0.332324 L-Lysine + 0.148832 L-Methionine + 0.00840103 Magnesium + 0.000215957 5,10-Methylenetetrahydrofolate + 0.000669178 Mn2+ + 9.68419e-05 Menaquinol 8 + 0.00177318 Nicotinamide adenine dinucleotide + 0.000432883 Nicotinamide adenine dinucleotide phosphate + 0.179414 L-Phenylalanine + 0.214074 L-Proline + 0.000215957 Pyridoxal 5'-phosphate + 0.000215957 Riboflavin + 0.208977 L-Serine + 0.004201 Sulfate + 0.000215957 5,6,7,8-Tetrahydrofolate + 0.000215957 Thiamine diphosphate + 0.245675 L-Threonine + 0.0550478 L-Tryptophan + 0.133541 L-Tyrosine + 0.0968419 Undecaprenyl-diphospho-N-acetylmuramoyl-(N-acetylglucosamine)-L-ala-D-glu-meso-2,6-diaminopimeloyl-D-ala-D-ala + 0.139553 UTP + 0.409798 L-Valine + 0.000330231 Zinc => 52.2462 ADP + 52.2462 H+ + 52.242 Phosphate + 0.749462 Diphosphate